Menaquinone biosynthesis in Halorhodospira halochloris

Class: Quinol/quinone metabolism. Proteins placed by automatic annotation (unreviewed entries).

Sub-pathway: menaquinol from 1,4-dihydroxy-2-naphthoate
Step 2 of 2: demethylmenaquinone methyltransferase (EC 2.1.1.163); 2-methoxy-6-polyprenyl-1,4-benzoquinol methylase (EC 2.1.1.201). Genes: ubiE (HH1059_00220, A0A0X8X6W9)
  a 2-demethylmenaquinol + S-adenosyl-L-methionine = a menaquinol + S-adenosyl-L-homocysteine + H(+) [RHEA:42640]
  a 2-methoxy-6-(all-trans-polyprenyl)benzene-1,4-diol + S-adenosyl-L-methionine = a 5-methoxy-2-methyl-3-(all-trans-polyprenyl)benzene-1,4-diol + S-adenosyl-L-homocysteine + H(+) [RHEA:28286]

Not placed at a step:
Member: 2-succinyl-5-enolpyruvyl-6-hydroxy-3-cyclohexene-1-carboxylic-acid synthase (EC 2.2.1.9). Genes: menD (HH1059_00690, A0A0X8XBC1)
  isochorismate + 2-oxoglutarate + H(+) = 5-enolpyruvoyl-6-hydroxy-2-succinyl-cyclohex-3-ene-1-carboxylate + CO2 [RHEA:25593]
Member: 2-succinyl-6-hydroxy-2,4-cyclohexadiene-1-carboxylate synthase (EC 4.2.99.20). Genes: menH (HH1059_00680, A0A110B4U6)
  5-enolpyruvoyl-6-hydroxy-2-succinyl-cyclohex-3-ene-1-carboxylate = (1R,6R)-6-hydroxy-2-succinyl-cyclohexa-2,4-diene-1-carboxylate + pyruvate [RHEA:25597]
Member: 1,4-dihydroxy-2-naphthoyl-CoA synthase (EC 4.1.3.36). Genes: menB (HH1059_00670, A0A0X8X6W3)
  2-succinylbenzoyl-CoA + H(+) = 1,4-dihydroxy-2-naphthoyl-CoA + H2O [RHEA:26562]
Other members. Genes: menA (HH1059_00600, A0A0X8X6V9)
